# Thiamine metabolism - Coxiella burnetii RSA 331
KEGG pathway cbs00730
Organism: Coxiella burnetii RSA 331 (Prokaryotes > Bacteria > other Gammaproteobacteria > Coxiella)
The steps and any description are KEGG's general ones. This genome's genes are matched to them by orthology.
Class: Metabolism > Metabolism of cofactors and vitamins

[Thiamine biosynthesis, prokaryotes, AIR (+ DXP/glycine) => TMP/TPP (module M00895, partly present)]
Step 1: Sulfur-carrier protein => Adenylyl-[sulfur-carrier protein]. Reaction R07459. No gene is listed for this step.
Step 2: Adenylyl-[sulfur-carrier protein] => Thiocarboxy-[sulfur-carrier protein]. [Enzyme]-S-sulfanylcysteine + Adenylyl-[sulfur-carrier protein] + Reduced acceptor <=> AMP + Thiocarboxy-[sulfur-carrier protein] + [Enzyme]-cysteine + Acceptor (R07461, EC 2.8.1.4). Catalysed by tRNA uracil 4-sulfurtransferase: thiI (COXBURSA331_A1330).
Step 3: New starting compound: Glycine => Iminoglycine. Glycine + Oxygen <=> Iminoglycine + Hydrogen peroxide (R07463, EC 1.4.3.19). Catalysed by glycine oxidase: thiO (COXBURSA331_A0438).
Step 4: 1-Deoxy-D-xylulose 5-phosphate + Iminoglycine + Thiocarboxy-[sulfur-carrier protein] => 2-[(2R,5Z)-2-Carboxy-4-methylthiazol-5(2H)-ylidene]ethyl phosphate. 1-Deoxy-D-xylulose 5-phosphate + Iminoglycine + Thiocarboxy-[sulfur-carrier protein] <=> 2-[(2R,5Z)-2-Carboxy-4-methylthiazol-5(2H)-ylidene]ethyl phosphate + Sulfur-carrier protein + 2 H2O (R10247, EC 2.8.1.10). Catalysed by thiazole synthase: thiG (COXBURSA331_A0440).
Step 5: 2-[(2R,5Z)-2-Carboxy-4-methylthiazol-5(2H)-ylidene]ethyl phosphate => 2-(2-Carboxy-4-methylthiazol-5-yl)ethyl phosphate. Reaction R09977. No gene is listed for this step.
Step 6: New starting compound: Aminoimidazole ribotide => 4-Amino-2-methyl-5-(phosphooxymethyl)pyrimidine. Aminoimidazole ribotide + S-Adenosyl-L-methionine <=> 4-Amino-2-methyl-5-(phosphooxymethyl)pyrimidine + 5'-Deoxyadenosine + L-Methionine + Formate + CO (R03472, EC 4.1.99.17). Catalysed by phosphomethylpyrimidine synthase: thiC (COXBURSA331_A0437).
Step 7: 4-Amino-2-methyl-5-(phosphooxymethyl)pyrimidine => 4-Amino-5-hydroxymethyl-2-methylpyrimidine diphosphate. ATP + 4-Amino-2-methyl-5-(phosphooxymethyl)pyrimidine <=> ADP + 4-Amino-5-hydroxymethyl-2-methylpyrimidine diphosphate (R04509, EC 2.7.4.7). Catalysed by hydroxymethylpyrimidine kinase / phosphomethylpyrimidine kinase / thiamine-phosphate diphosphorylase: thiDE (COXBURSA331_A0441).
Step 8: 4-Amino-5-hydroxymethyl-2-methylpyrimidine diphosphate + 2-(2-Carboxy-4-methylthiazol-5-yl)ethyl phosphate => Thiamin monophosphate. 4-Amino-5-hydroxymethyl-2-methylpyrimidine diphosphate + 2-(2-Carboxy-4-methylthiazol-5-yl)ethyl phosphate <=> Thiamin monophosphate + Diphosphate + CO2 (R10712, EC 2.5.1.3). Catalysed by hydroxymethylpyrimidine kinase / phosphomethylpyrimidine kinase / thiamine-phosphate diphosphorylase: thiDE.
Step 9: Thiamin monophosphate => Thiamin diphosphate. ATP + Thiamin monophosphate <=> ADP + Thiamin diphosphate (R00617, EC 2.7.4.16). Catalysed by thiamine-monophosphate kinase: thiL (COXBURSA331_A1576).

[Thiamine salvage pathway, HMP/HET => TMP (module M00899, partly present)]
Step 1: 5-(2-Hydroxyethyl)-4-methylthiazole => 4-Methyl-5-(2-phosphooxyethyl)thiazole. Reaction R04448. No gene is listed for this step.
Step 2: New starting compound: 4-Amino-5-hydroxymethyl-2-methylpyrimidine => 4-Amino-2-methyl-5-(phosphooxymethyl)pyrimidine. ATP + 4-Amino-5-hydroxymethyl-2-methylpyrimidine <=> ADP + 4-Amino-2-methyl-5-(phosphooxymethyl)pyrimidine (R03471, EC 2.7.1.49). Catalysed by hydroxymethylpyrimidine kinase / phosphomethylpyrimidine kinase / thiamine-phosphate diphosphorylase: thiDE.
Step 3: 4-Amino-2-methyl-5-(phosphooxymethyl)pyrimidine => 4-Amino-5-hydroxymethyl-2-methylpyrimidine diphosphate. Reaction R04509 (thiDE), as in step 7 of module M00895.
Step 4: 4-Amino-5-hydroxymethyl-2-methylpyrimidine diphosphate + 4-Methyl-5-(2-phosphooxyethyl)thiazole => Thiamin monophosphate. 4-Amino-5-hydroxymethyl-2-methylpyrimidine diphosphate + 4-Methyl-5-(2-phosphooxyethyl)thiazole <=> Diphosphate + Thiamin monophosphate (R03223, EC 2.5.1.3). Catalysed by hydroxymethylpyrimidine kinase / phosphomethylpyrimidine kinase / thiamine-phosphate diphosphorylase: thiDE.

[Further reactions]
- Thiamin diphosphate => Thiamin triphosphate. Thiamin diphosphate + ADP <=> Thiamin triphosphate + AMP (R11319, EC 2.7.4.3). Catalysed by adenylate kinase: adk (COXBURSA331_A0563).
- [Enzyme]-cysteine + L-Cysteine => [Enzyme]-S-sulfanylcysteine. [Enzyme]-cysteine + L-Cysteine <=> [Enzyme]-S-sulfanylcysteine + L-Alanine (R07460, EC 2.8.1.7). Catalysed by cysteine desulfurase: iscS (COXBURSA331_A1277), COXBURSA331_A1331.
